Organism: Rattus norvegicus (translated from human by orthology)
Evidence: text mining, prediction, high-throughput screens or automatic expansion of pathway diagrams; not curated as such by hand

Text-mined or predicted regulation:
1. Transcription factors without a cited paper, each regulates transcription of [this gene product]: A0A8I5ZMQ8, Hnf4a [PAZAR, DoRothEA confidence D]; Ets1 [HOCOMOCO, JASPAR, PAZAR, DoRothEA confidence C]

Target: Ublcp1
Identifier: Q5FWT7
Protein name: Ubiquitin-like domain-containing CTD phosphatase 1